Organism: Arcanobacterium haemolyticum DSM 20595. Proteins placed by automatic annotation (unreviewed entries).

Sub-pathway: CDP-diacylglycerol from sn-glycerol 3-phosphate
Step 3 of 3: phosphatidate cytidylyltransferase (EC 2.7.7.41). Genes: Arch_0602 (D7BN39)
  a 1,2-diacyl-sn-glycero-3-phosphate + CTP + H(+) = a CDP-1,2-diacyl-sn-glycerol + diphosphate [RHEA:16229]

Pathway: CDP-diacylglycerol biosynthesis (phospholipid metabolism) in Arcanobacterium haemolyticum DSM 20595.
